Multi-process regulation > Rop-GTPase regulatory system > ROP GTPase effector activities
Citrus clementina, MapMan bin assignment (PLAZA 5.0)

Identifier: 27.4.5
Parent bin: Multi-process regulation > Rop-GTPase regulatory system
Child terms with annotated genes: Multi-process regulation > Rop-GTPase regulatory system > ROP GTPase effector activities > GTPase effector (RIP) (3); Multi-process regulation > Rop-GTPase regulatory system > ROP GTPase effector activities > GTPase effector (RIC) (4); Multi-process regulation > Rop-GTPase regulatory system > ROP GTPase effector activities > GTPase effector (BDR) (7)

Multi-process regulation > Rop-GTPase regulatory system > ROP GTPase effector activities > GTPase effector (RIP) (3):
LOC18038912, LOC18050088, LOC18035439

Multi-process regulation > Rop-GTPase regulatory system > ROP GTPase effector activities > GTPase effector (RIC) (4):
LOC18033502, LOC18039519, LOC18048039, LOC18052473

Multi-process regulation > Rop-GTPase regulatory system > ROP GTPase effector activities > GTPase effector (BDR) (7):
Ciclev10013489m.g, LOC18031563, LOC18035430, LOC18037126, LOC18040923, LOC18042219, LOC18043559
